Organism: Vaccinium macrocarpon
Source: MapMan bin assignment (PLAZA 5.0)

Genes assigned to this bin (1):
- vmacro04249

MapMan bin: Photosynthesis > photophosphorylation > photosystem I > assembly and maintenance > assembly factor (PSA2)
Identifier: 1.1.4.3.7
Parent bin: Photosynthesis > photophosphorylation > photosystem I > assembly and maintenance
